# Aminoacyl-tRNA biosynthesis - Flavobacterium crocinum
KEGG pathway fcr00970
Organism: Flavobacterium crocinum (Prokaryotes > Bacteria > Bacteroidota > Flavobacterium)
Projected from a reference pathway through KEGG orthologs, so not all of it need apply to this organism.
Class: Genetic Information Processing > Translation

Reactions
- L-Tyrosine => L-Tyrosyl-tRNA(Tyr). ATP + L-Tyrosine + tRNA(Tyr) <=> AMP + Diphosphate + L-Tyrosyl-tRNA(Tyr) (R02918, EC 6.1.1.1). Catalysed by tyrosyl-tRNA synthetase: HYN56_02840, HYN56_15095.
- L-Alanine => L-Alanyl-tRNA. ATP + L-Alanine + tRNA(Ala) <=> AMP + Diphosphate + L-Alanyl-tRNA (R03038, EC 6.1.1.7). Catalysed by alanyl-tRNA synthetase: HYN56_10220.
- L-Arginine => L-Arginyl-tRNA(Arg). ATP + L-Arginine + tRNA(Arg) <=> AMP + Diphosphate + L-Arginyl-tRNA(Arg) (R03646, EC 6.1.1.19). Catalysed by arginyl-tRNA synthetase: HYN56_01290.
- L-Asparagine => L-Asparaginyl-tRNA(Asn). ATP + L-Asparagine + tRNA(Asn) <=> AMP + Diphosphate + L-Asparaginyl-tRNA(Asn) (R03648, EC 6.1.1.22). Catalysed by asparaginyl-tRNA synthetase: HYN56_02995.
- L-Cysteine => L-Cysteinyl-tRNA(Cys). ATP + L-Cysteine + tRNA(Cys) <=> AMP + Diphosphate + L-Cysteinyl-tRNA(Cys) (R03650, EC 6.1.1.16). Catalysed by cysteinyl-tRNA synthetase: HYN56_12475.
- L-Glutamine => Glutaminyl-tRNA. ATP + L-Glutamine + tRNA(Gln) <=> AMP + Diphosphate + Glutaminyl-tRNA (R03652, EC 6.1.1.18). Catalysed by glutaminyl-tRNA synthetase: HYN56_05100.
- Glycine => Glycyl-tRNA(Gly). ATP + Glycine + tRNA(Gly) <=> AMP + Diphosphate + Glycyl-tRNA(Gly) (R03654, EC 6.1.1.14). Catalysed by glycyl-tRNA synthetase: HYN56_03960.
- L-Histidine => L-Histidyl-tRNA(His). ATP + L-Histidine + tRNA(His) <=> AMP + Diphosphate + L-Histidyl-tRNA(His) (R03655, EC 6.1.1.21). Catalysed by histidyl-tRNA synthetase: HYN56_24925.
- L-Isoleucine => L-Isoleucyl-tRNA(Ile). ATP + L-Isoleucine + tRNA(Ile) <=> AMP + Diphosphate + L-Isoleucyl-tRNA(Ile) (R03656, EC 6.1.1.5). Catalysed by isoleucyl-tRNA synthetase: HYN56_03500.
- L-Leucine => L-Leucyl-tRNA. ATP + L-Leucine + tRNA(Leu) <=> AMP + Diphosphate + L-Leucyl-tRNA (R03657, EC 6.1.1.4). Catalysed by leucyl-tRNA synthetase: HYN56_02915.
- L-Lysine => L-Lysyl-tRNA. ATP + L-Lysine + tRNA(Lys) <=> AMP + Diphosphate + L-Lysyl-tRNA (R03658, EC 6.1.1.6). Catalysed by lysyl-tRNA synthetase, class II: lysS (HYN56_10370).
- L-Methionine => L-Methionyl-tRNA. ATP + L-Methionine + tRNA(Met) <=> AMP + Diphosphate + L-Methionyl-tRNA (R03659, EC 6.1.1.10). Catalysed by methionyl-tRNA synthetase: HYN56_04270.
- L-Methionyl-tRNA + 10-Formyltetrahydrofolate <=> Tetrahydrofolate + N-Formylmethionyl-tRNA (R03940, EC 2.1.2.9). Catalysed by methionyl-tRNA formyltransferase: HYN56_00725.
- L-Phenylalanine => L-Phenylalanyl-tRNA(Phe). ATP + L-Phenylalanine + tRNA(Phe) <=> AMP + Diphosphate + L-Phenylalanyl-tRNA(Phe) (R03660, EC 6.1.1.20). Catalysed by phenylalanyl-tRNA synthetase alpha chain: HYN56_03820; phenylalanyl-tRNA synthetase beta chain: HYN56_17415.
- L-Proline => L-Prolyl-tRNA(Pro). ATP + L-Proline + tRNA(Pro) <=> AMP + Diphosphate + L-Prolyl-tRNA(Pro) (R03661, EC 6.1.1.15). Catalysed by prolyl-tRNA synthetase: HYN56_24315.
- L-Serine => L-Seryl-tRNA(Ser). ATP + L-Serine + tRNA(Ser) <=> AMP + Diphosphate + L-Seryl-tRNA(Ser) (R03662, EC 6.1.1.11). Catalysed by seryl-tRNA synthetase: HYN56_04235.
- L-Threonine => L-Threonyl-tRNA(Thr). ATP + L-Threonine + tRNA(Thr) <=> AMP + Diphosphate + L-Threonyl-tRNA(Thr) (R03663, EC 6.1.1.3). Catalysed by threonyl-tRNA synthetase: HYN56_00135.
- L-Tryptophan => L-Tryptophanyl-tRNA(Trp). ATP + L-Tryptophan + tRNA(Trp) <=> AMP + Diphosphate + L-Tryptophanyl-tRNA(Trp) (R03664, EC 6.1.1.2). Catalysed by tryptophanyl-tRNA synthetase: trpS (HYN56_05010).
- L-Valine => L-Valyl-tRNA(Val). ATP + L-Valine + tRNA(Val) <=> AMP + Diphosphate + L-Valyl-tRNA(Val) (R03665, EC 6.1.1.9). Catalysed by valyl-tRNA synthetase: HYN56_12520.
- L-Aspartate => L-Aspartyl-tRNA(Asp). tRNA(Asp) + L-Aspartate + ATP <=> L-Aspartyl-tRNA(Asp) + Diphosphate + AMP (R05577, EC 6.1.1.12). Catalysed by aspartyl-tRNA synthetase: HYN56_06300.
- L-Glutamate => L-Glutamyl-tRNA(Glu). tRNA(Glu) + L-Glutamate + ATP <=> L-Glutamyl-tRNA(Glu) + Diphosphate + AMP (R05578, EC 6.1.1.17). Catalysed by glutamyl-tRNA synthetase: HYN56_05070.
- L-Serine => L-Seryl-tRNA(Sec). ATP + L-Serine + tRNA(Sec) <=> AMP + Diphosphate + L-Seryl-tRNA(Sec) (R08218, EC 6.1.1.11). Catalysed by seryl-tRNA synthetase: HYN56_04235.

Other genes on the map
- HYN56_00115: tRNA-Ala [K14218]
- HYN56_02435: tRNA-Ala [K14218]
- HYN56_03075: tRNA-Ala [K14218]
- HYN56_10745: tRNA-Ala [K14218]
- HYN56_18625: tRNA-Ala [K14218]
- HYN56_19450: tRNA-Ala [K14218]
- HYN56_22425: tRNA-Ala [K14218]
- HYN56_09505: tRNA-Arg [K14219]
- HYN56_17370: tRNA-Arg [K14219]
- HYN56_22530: tRNA-Arg [K14219]
- HYN56_23180: tRNA-Arg [K14219]
- HYN56_05925: tRNA-Asn [K14220]
- HYN56_05930: tRNA-Asn [K14220]
- HYN56_06915: tRNA-Asp [K14221]
- HYN56_06920: tRNA-Asp [K14221]
- HYN56_08500: tRNA-Gln [K14223]
- HYN56_08505: tRNA-Gln [K14223]
- HYN56_09755: tRNA-Glu [K14224]
- HYN56_24305: tRNA-Glu [K14224]
- HYN56_24310: tRNA-Glu [K14224]
- HYN56_09060: tRNA-Gly [K14225]
- HYN56_09270: tRNA-Gly [K14225]
- HYN56_09275: tRNA-Gly [K14225]
- HYN56_23080: tRNA-His [K14226]
- HYN56_00120: tRNA-Ile [K14227]
- HYN56_02440: tRNA-Ile [K14227]
- HYN56_10740: tRNA-Ile [K14227]
- HYN56_18630: tRNA-Ile [K14227]
- HYN56_19455: tRNA-Ile [K14227]
- HYN56_22430: tRNA-Ile [K14227]
- HYN56_00285: tRNA-Leu [K14228]
- HYN56_05770: tRNA-Leu [K14228]
- HYN56_06995: tRNA-Leu [K14228]
- HYN56_09065: tRNA-Leu [K14228]
- HYN56_18605: tRNA-Leu [K14228]
- HYN56_00275: tRNA-Lys [K14229]
- HYN56_00280: tRNA-Lys [K14229]
- HYN56_00290: tRNA-Lys [K14229]
- HYN56_00750: tRNA-Met [K14230]
- HYN56_03240: tRNA-Met [K14230]
- HYN56_09875: tRNA-Met [K14230]
- HYN56_10155: tRNA-Met [K14230]
- HYN56_07315: tRNA-Phe [K14231]
- HYN56_18610: tRNA-Phe [K14231]
- HYN56_01020: tRNA-Pro [K14232]
- HYN56_22535: tRNA-Pro [K14232]
- HYN56_23175: tRNA-Pro [K14232]
- HYN56_06465: tRNA-Ser [K14233]
- HYN56_11135: tRNA-Ser [K14233]
- HYN56_11625: tRNA-Ser [K14233]
- HYN56_22540: tRNA-Ser [K14233]
- HYN56_01365: tRNA-Thr [K14234]
- HYN56_01370: tRNA-Thr [K14234]
- HYN56_10455: tRNA-Thr [K14234]
- HYN56_10465: tRNA-Thr [K14234]
- HYN56_10475: tRNA-Trp [K14235]
- HYN56_24920: tRNA-Trp [K14235]
- HYN56_10460: tRNA-Tyr [K14236]
- HYN56_18065: tRNA-Tyr [K14236]
- HYN56_21410: tRNA-Tyr [K14236]
- HYN56_02365: tRNA-Val [K14237]
- HYN56_18055: tRNA-Val [K14237]
- HYN56_18060: tRNA-Val [K14237]
